Organism: Pipistrellus kuhlii. Proteins placed by automatic annotation (unreviewed entries).

Sub-pathway: L-homocysteine from S-adenosyl-L-homocysteine
Step 1 of 1: adenosylhomocysteinase (EC 3.13.2.1). Genes: mPipKuh1_000463 (A0A7J7TVD5), mPipKuh1_000464 (A0A7J7WK11), mPipKuh1_000462 (A0A7J7Y7D1)
  S-adenosyl-L-homocysteine + H2O = L-homocysteine + adenosine [RHEA:21708]

Pathway: L-homocysteine biosynthesis (amino-acid biosynthesis) in Pipistrellus kuhlii.
